# PHEX
Organism: Gallus gallus

Ligands in cell-cell communication lists:
- MEPE: listed by ConnectomeDB2025; inferred from the human pair; PMID 15664000